Organism: Halomonas ventosae. Proteins placed by automatic annotation (unreviewed entries).

Sub-pathway: sulfite from sulfate
Step 1 of 3: sulfate adenylyltransferase (EC 2.7.7.4). Genes: cysD (BCL64_1244, A0A2T0V7I8), cysN (BCL64_103229, A0A2T0VQI3), cysD (BCL64_103228, A0A2T0VQK8), cysN (DFO68_10745, A0A4R6HIN7), cysD (DFO68_10744, A0A4R6HJ66), cysD (DFO68_103113, A0A4R6HWT0)
  sulfate + ATP + H(+) = adenosine 5'-phosphosulfate + diphosphate [RHEA:18133]
Step 1 of 3: sulfate adenylyltransferase (EC 2.7.7.4); adenylyl-sulfate kinase (EC 2.7.1.25). Genes: cysN (BCL64_1243, A0A2T0V7D1), cysC (DFO68_103112, A0A4V3C1D6)
  sulfate + ATP + H(+) = adenosine 5'-phosphosulfate + diphosphate [RHEA:18133]
  adenosine 5'-phosphosulfate + ATP = 3'-phosphoadenylyl sulfate + ADP + H(+) [RHEA:24152]

Pathway: hydrogen sulfide biosynthesis (sulfur metabolism) in Halomonas ventosae.
